One subsystem of KBase model GCF_000012285.1, a genome-scale metabolic model of Sulfolobus acidocaldarius DSM 639: 4 reactions and 12 genes.
The model file names no subsystems; reactions are grouped by the subsystem or pathway that their identifiers have in BiGG, VMH, KEGG or MetaCyc, so a group may be only a fragment of its pathway.

- NADH + H+ + Glycerone -> NAD + Glycerol in the cytosol. glycerol:NAD+ 2-oxidoreductase (EC 1.1.1.6), no gene assigned.
- ATP + Glycerol <-> ADP + H+ + Glycerol-3-phosphate in the cytosol. ATP:glycerol 3-phosphotransferase (EC 2.7.1.30), encoded by glpK and glpK.
- NAD + Glycerol <-> NADH + H+ + D-Glyceraldehyde in the cytosol. Glycerol:NAD+ oxidoreductase (EC 1.1.1.-, 1.1.1.1, 1.1.1.21), encoded by SACI_RS10280 and SACI_RS06665 and SACI_RS10660 and SACI_RS08070 and SACI_RS05185 and SACI_RS09945 and SACI_RS10750 and SACI_RS05315 and SACI_RS04355 and SACI_RS10375.
- H2O + NAD + D-Glyceraldehyde -> NADH + 2 H+ + Glycerate in the cytosol. D-Glyceraldehyde:NAD+ oxidoreductase (EC 1.2.1.3), encoded by SACI_RS08120.

Subsystem: Glycerolipid metabolism